# Multi-process regulation > circadian clock system > evening oscillator protein (TOC1)

Organism: Secale cereale
Source: MapMan bin assignment (PLAZA 5.0)

Genes assigned to this bin (1):
- GWHGASIY032164

Identifier: 27.1.3
Parent bin: Multi-process regulation > circadian clock system
